Organism: Streptomyces sparsogenes DSM 40356. Proteins placed by automatic annotation (unreviewed entries).

Sub-pathway: UDP-N-acetyl-alpha-D-glucosamine from N-acetyl-alpha-D-glucosamine 1-phosphate
Step 1 of 1: UDP-N-acetylglucosamine diphosphorylase (EC 2.7.7.23); glucosamine-1-phosphate N-acetyltransferase (EC 2.3.1.157). Genes: glmU (SPAR_09316, A0A1R1SN63)
  N-acetyl-alpha-D-glucosamine 1-phosphate + UTP + H(+) = UDP-N-acetyl-alpha-D-glucosamine + diphosphate [RHEA:13509]
  alpha-D-glucosamine 1-phosphate + acetyl-CoA = N-acetyl-alpha-D-glucosamine 1-phosphate + CoA + H(+) [RHEA:13725]

Pathway: UDP-N-acetyl-alpha-D-glucosamine biosynthesis (nucleotide-sugar biosynthesis) in Streptomyces sparsogenes DSM 40356.
